A KEGG organism pathway
Organism: Bacillus sp. Y1 (Prokaryotes > Bacteria > Bacilli > Bacillus)
Projected from a reference pathway through KEGG orthologs, so not all of it need apply to this organism.

## Reactions
* 1D-myo-Inositol 3-phosphate => myo-Inositol. 1D-myo-Inositol 3-phosphate + H2O <=> myo-Inositol + Orthophosphate (R01187, EC 3.1.3.25). Catalysed by myo-inositol-1(or 4)-monophosphatase: DOE78_07400.
* Inositol 1-phosphate => myo-Inositol. Inositol 1-phosphate + H2O <=> myo-Inositol + Orthophosphate (R01185, EC 3.1.3.25). Catalysed by myo-inositol-1(or 4)-monophosphatase: DOE78_07400.
* 2,4,6/3,5-Pentahydroxycyclohexanone <=> 3D-3,5/4-Trihydroxycyclohexane-1,2-dione. 2,4,6/3,5-Pentahydroxycyclohexanone <=> 3D-3,5/4-Trihydroxycyclohexane-1,2-dione + H2O (R02782, EC 4.2.1.44). Catalysed by inosose dehydratase: DOE78_19805.
* 3-Oxopropanoate => Acetyl-CoA. 3-Oxopropanoate + CoA + NAD+ <=> Acetyl-CoA + CO2 + NADH + H+ (R00705, EC 1.2.1.18, 1.2.1.27). Catalysed by malonate-semialdehyde dehydrogenase (acetylating) / methylmalonate-semialdehyde dehydrogenase: mmsA (DOE78_13260).
* 3-Oxopropanoate => Acetyl-CoA. 3-Oxopropanoate + CoA + NADP+ <=> Acetyl-CoA + CO2 + NADPH + H+ (R00706, EC 1.2.1.18). Catalysed by malonate-semialdehyde dehydrogenase (acetylating) / methylmalonate-semialdehyde dehydrogenase: mmsA.
* Glycerone phosphate => D-Glyceraldehyde 3-phosphate. D-Glyceraldehyde 3-phosphate <=> Glycerone phosphate (R01015, EC 5.3.1.1). Catalysed by triosephosphate isomerase (TIM): DOE78_22080.
* myo-Inositol 4-phosphate => myo-Inositol. myo-Inositol 4-phosphate + H2O <=> myo-Inositol + Orthophosphate (R01186, EC 3.1.3.25). Catalysed by myo-inositol-1(or 4)-monophosphatase: DOE78_07400.
* scyllo-Inositol <=> 2,4,6/3,5-Pentahydroxycyclohexanone. scyllo-Inositol + NADP+ <=> 2,4,6/3,5-Pentahydroxycyclohexanone + NADPH + H+ (R09954, EC 1.1.1.-). Catalysed by scyllo-inositol 2-dehydrogenase (NADP+): DOE78_03270.

This pathway is Inositol phosphate metabolism - Bacillus sp. Y1.
KEGG pathway bacq00562
Class: Metabolism > Carbohydrate metabolism
